Organism: Sphingobium jiangsuense. Proteins placed by automatic annotation (unreviewed entries).

Sub-pathway: menaquinol from 1,4-dihydroxy-2-naphthoate
Step 2 of 2: demethylmenaquinone methyltransferase (EC 2.1.1.163); 2-methoxy-6-polyprenyl-1,4-benzoquinol methylase (EC 2.1.1.201). Genes: ubiE (GGR43_001155, A0A7W6BIB1)
  a 2-demethylmenaquinol + S-adenosyl-L-methionine = a menaquinol + S-adenosyl-L-homocysteine + H(+) [RHEA:42640]
  a 2-methoxy-6-(all-trans-polyprenyl)benzene-1,4-diol + S-adenosyl-L-methionine = a 5-methoxy-2-methyl-3-(all-trans-polyprenyl)benzene-1,4-diol + S-adenosyl-L-homocysteine + H(+) [RHEA:28286]

Pathway: menaquinone biosynthesis (quinol/quinone metabolism) in Sphingobium jiangsuense.
